MapMan bin: RNA biosynthesis > RNA polymerase III-dependent transcription > TFIIIe transcription factor complex > component RPC34
Species: Erigeron canadensis
Database: MapMan bin assignment (PLAZA 5.0)
Identifier: 15.4.5.2
Parent bin: RNA biosynthesis > RNA polymerase III-dependent transcription > TFIIIe transcription factor complex

Genes assigned to this bin (2):
- ECA240G1229
- ECA246G1447
